Alpha-ribazole biosynthesis in Nocardioides dokdonensis FR1436

Class: Nucleoside biosynthesis. Proteins placed by automatic annotation (unreviewed entries).

Sub-pathway: alpha-ribazole from 5,6-dimethylbenzimidazole
Step 1 of 2: nicotinate-nucleotide--dimethylbenzimidazole phosphoribosyltransferase (EC 2.4.2.21). Genes: cobT (I601_3848, A0A1A9GPJ0)
  5,6-dimethylbenzimidazole + nicotinate beta-D-ribonucleotide = alpha-ribazole 5'-phosphate + nicotinate + H(+) [RHEA:11196]
